# RNA polymerase - Pandoraea vervacti
KEGG pathway pve03020
Organism: Pandoraea vervacti (Prokaryotes > Bacteria > Betaproteobacteria > Pandoraea)
Derived from the reference map by orthology, which does not show that the pathway is active here.
Class: Genetic Information Processing > Transcription

Genes
* UC34_23125: DNA-directed RNA polymerase subunit beta [K03043; EC 2.7.7.6]
* UC34_23120: DNA-directed RNA polymerase subunit beta' [K03046; EC 2.7.7.6]
* UC34_22845: DNA-directed RNA polymerase subunit alpha [K03040; EC 2.7.7.6]
* UC34_15295: DNA-directed RNA polymerase subunit omega [K03060; EC 2.7.7.6]
